Fatty acid reduction for biolumincescence in Avrilella dinanensis

Class: Lipid metabolism. Proteins placed by automatic annotation (unreviewed entries).

Member: long-chain-fatty-acyl-CoA reductase (EC 1.2.1.50). Genes: CDL10_00020 (A0A2M9R2H9)
  a long-chain fatty aldehyde + NADP(+) + CoA = a long-chain fatty acyl-CoA + NADPH + H(+) [RHEA:15437]
